L-proline degradation into L-glutamate in Cedecea lapagei

Class: Amino-acid degradation. Proteins placed by automatic annotation (unreviewed entries).

Sub-pathway: L-glutamate from L-proline
Step 2 of 2: L-glutamate gamma-semialdehyde dehydrogenase (EC 1.2.1.88); proline dehydrogenase (EC 1.5.5.2). Genes: putA (NCTC11466_02897, A0A3S4IF36)
  L-glutamate 5-semialdehyde + NAD(+) + H2O = L-glutamate + NADH + 2 H(+) [RHEA:30235]
  L-proline + a quinone = (S)-1-pyrroline-5-carboxylate + a quinol + H(+) [RHEA:23784]
